Biotin metabolism - Pseudonocardia autotrophica
KEGG pathway paut00780
Organism: Pseudonocardia autotrophica (Prokaryotes > Bacteria > Actinomycetota > Pseudonocardia)
Projected from a reference pathway through KEGG orthologs, so not all of it need apply to this organism.
Class: Metabolism > Metabolism of cofactors and vitamins

Biotin (vitamin H or vitamin B7) is the essential cofactor of biotin-dependent carboxylases, such as pyruvate carboxylase and acetyl-CoA carboxylase. Mammals cannot synthesize biotin, while in bacteria, fungi, and plants it is synthesized from pimelate thioester through different pathways. In E. coli and many organisms, pimelate thioester is derived from malonyl-ACP. The pathway starts with the methylation to malonyl-ACP methyl ester, followed by the fatty acid chain elongation cycle to form pimeloyl-ACP methyl ester, which is then demethylated to form pimeloyl-ACP. Pimeloyl-ACP is converted to biotin through the final four steps in the biotin bicyclic ring assembly, which are conserved among biotin-producing organisms. In B. subtilis, biotin is derived from pimeloyl-ACP formed by oxidative cleavage of long-chain acyl-ACPs. Some bacteria synthesize biotin from pimeloyl-CoA derived from pimelate. Biotin is covalently attached to biotin-dependent carboxylase by biotin protein ligase, also known as holocarboxylase synthase in mammals, to form an active holocarboxylase. After degradation of the biotinylated carboxylase into biocytin, it is further degraded by biotinidase to release free biotin, which is recycled in holocarboxylase synthesis. Biotin is catabolized by beta-oxidation of the valeric acid side chain or oxidation of sulfur in the heterocyclic ring.

## Biotin biosynthesis, pimeloyl-ACP/CoA => biotin (module M00123, complete in this genome)
1. Pimeloyl-[acyl-carrier protein] => 8-Amino-7-oxononanoate. Pimeloyl-[acyl-carrier protein] + L-Alanine <=> 8-Amino-7-oxononanoate + Acyl-carrier protein + CO2 (R10124, EC 2.3.1.47). Catalysed by 8-amino-7-oxononanoate synthase: Pdca_42700.
2. New starting compound: Pimeloyl-CoA => 8-Amino-7-oxononanoate. Pimeloyl-CoA + L-Alanine <=> 8-Amino-7-oxononanoate + CoA + CO2 (R03210, EC 2.3.1.47). Catalysed by 8-amino-7-oxononanoate synthase: Pdca_42700.
3. 8-Amino-7-oxononanoate => 7,8-Diaminononanoate. S-Adenosyl-L-methionine + 8-Amino-7-oxononanoate <=> S-Adenosyl-4-methylthio-2-oxobutanoate + 7,8-Diaminononanoate (R03231, EC 2.6.1.62). Catalysed by adenosylmethionine---8-amino-7-oxononanoate aminotransferase: bioA (Pdca_42730).
4. 7,8-Diaminononanoate => Dethiobiotin. ATP + 7,8-Diaminononanoate + CO2 <=> ADP + Orthophosphate + Dethiobiotin (R03182, EC 6.3.3.3). Catalysed by dethiobiotin synthetase: Pdca_24070, bioD (Pdca_42690).
5. Dethiobiotin => Biotin. Dethiobiotin + Sulfur donor + 2 S-Adenosyl-L-methionine + 2 e- + 2 H+ <=> Biotin + 2 L-Methionine + 2 5'-Deoxyadenosine (R01078, EC 2.8.1.6). Catalysed by biotin synthase: bioB (Pdca_42680).

## Further reactions
Malonyl-[acp] methyl ester => 3-Ketoglutaryl-[acp] methyl ester. Malonyl-[acp] methyl ester + Malonyl-[acyl-carrier protein] <=> 3-Ketoglutaryl-[acp] methyl ester + CO2 + Acyl-carrier protein (R10115, EC 2.3.1.179). Catalysed by 3-oxoacyl-[acyl-carrier-protein] synthase II: fabF (Pdca_20590).
3-Ketoglutaryl-[acp] methyl ester => 3-Hydroxyglutaryl-[acp] methyl ester. 3-Ketoglutaryl-[acp] methyl ester + NADPH + H+ <=> 3-Hydroxyglutaryl-[acp] methyl ester + NADP+ (R10116, EC 1.1.1.100). Catalysed by 3-oxoacyl-[acyl-carrier protein] reductase: Pdca_03710, Pdca_07740, Pdca_08170, fabG_2 (Pdca_08300), fabG_4 (Pdca_19350), fabG_5 (Pdca_25010), fabG_6 (Pdca_25130), Pdca_26420, Pdca_32750, Pdca_35380, Pdca_37160, Pdca_39730, Pdca_47730, Pdca_49040, Pdca_53840, fabG_12 (Pdca_64400).
Glutaryl-[acp] methyl ester => 3-Ketopimeloyl-[acp] methyl ester. Glutaryl-[acp] methyl ester + Malonyl-[acyl-carrier protein] <=> 3-Ketopimeloyl-[acp] methyl ester + CO2 + Acyl-carrier protein (R10119, EC 2.3.1.179). Catalysed by 3-oxoacyl-[acyl-carrier-protein] synthase II: fabF.
3-Ketopimeloyl-[acp] methyl ester => 3-Hydroxypimeloyl-[acp] methyl ester. 3-Ketopimeloyl-[acp] methyl ester + NADPH + H+ <=> 3-Hydroxypimeloyl-[acp] methyl ester + NADP+ (R10120, EC 1.1.1.100). Catalysed by 3-oxoacyl-[acyl-carrier protein] reductase: Pdca_03710, Pdca_07740, Pdca_08170, fabG_2, fabG_4, fabG_5, fabG_6, Pdca_26420, Pdca_32750, Pdca_35380, Pdca_37160, Pdca_39730, Pdca_47730, Pdca_49040, Pdca_53840, fabG_12.
8-Amino-7-(carboxyamino)nonanoate => Dethiobiotin. 8-Amino-7-(carboxyamino)nonanoate + ATP <=> Dethiobiotin + ADP + Orthophosphate (R12934, EC 6.3.3.3). Catalysed by dethiobiotin synthetase: Pdca_24070, bioD.
Biotin => Biotinyl-5'-AMP. ATP + Biotin <=> Diphosphate + Biotinyl-5'-AMP (R01074, EC 6.3.4.15). Catalysed by BirA family transcriptional regulator, biotin operon repressor / biotin---[acetyl-CoA-carboxylase] ligase: birA (Pdca_56730).
Biotinyl-5'-AMP => Holo-[carboxylase]. Biotinyl-5'-AMP + Apo-[carboxylase] <=> AMP + Holo-[carboxylase] (R05145, EC 6.3.4.15). Catalysed by BirA family transcriptional regulator, biotin operon repressor / biotin---[acetyl-CoA-carboxylase] ligase: birA.
Biotin sulfoxide => Biotin. Biotin sulfoxide + NADPH + H+ <=> Biotin + NADP+ + H2O (R10127, EC 1.-.-.-). Catalysed by biotin/methionine sulfoxide reductase: bisC (Pdca_36140).

## Modules complete in this genome
Biotin biosynthesis, pimeloyl-ACP/CoA => biotin (M00123)
